A KEGG organism pathway
Organism: Spiroplasma gladiatoris (Prokaryotes > Bacteria > Mycoplasmatota > Spiroplasma)
Derived from the reference map by orthology, which does not show that the pathway is active here.
Only part of this genome's gene assignments is listed here.

Reaction sequence 1
(1) Pyruvate + Thiamin diphosphate => 2-(alpha-Hydroxyethyl)thiamine diphosphate. Pyruvate + Thiamin diphosphate <=> 2-(alpha-Hydroxyethyl)thiamine diphosphate + CO2 (R00014, EC 1.2.4.1). Catalysed by pyruvate dehydrogenase E1 component subunit alpha: pdhA (SGLAD_v1c05570); pyruvate dehydrogenase E1 component subunit beta: pdhB (SGLAD_v1c05560).
(2) 2-(alpha-Hydroxyethyl)thiamine diphosphate + Enzyme N6-(lipoyl)lysine <=> [Dihydrolipoyllysine-residue acetyltransferase] S-acetyldihydrolipoyllysine + Thiamin diphosphate (R03270, EC 1.2.4.1). Catalysed by pyruvate dehydrogenase E1 component subunit alpha: pdhA; pyruvate dehydrogenase E1 component subunit beta: pdhB.
(3) [Dihydrolipoyllysine-residue acetyltransferase] S-acetyldihydrolipoyllysine <=> Acetyl-CoA + Enzyme N6-(dihydrolipoyl)lysine. Acetyl-CoA + Enzyme N6-(dihydrolipoyl)lysine <=> CoA + [Dihydrolipoyllysine-residue acetyltransferase] S-acetyldihydrolipoyllysine (R02569, EC 2.3.1.12). Catalysed by pyruvate dehydrogenase E2 component (dihydrolipoyllysine-residue acetyltransferase): pdhC (SGLAD_v1c05550).
Alternative to steps 1-3: Pyruvate => Acetyl-CoA. Pyruvate + CoA + NAD+ <=> Acetyl-CoA + CO2 + NADH + H+ (R00209, EC 1.2.1.104). Catalysed by pyruvate dehydrogenase E1 component subunit alpha: pdhA; pyruvate dehydrogenase E1 component subunit beta: pdhB; dihydrolipoyl dehydrogenase: pdhD (SGLAD_v1c05540); pyruvate dehydrogenase E2 component (dihydrolipoyllysine-residue acetyltransferase): pdhC.
(4) Enzyme N6-(dihydrolipoyl)lysine <=> Enzyme N6-(lipoyl)lysine. Enzyme N6-(dihydrolipoyl)lysine + NAD+ <=> Enzyme N6-(lipoyl)lysine + NADH + H+ (R07618, EC 1.8.1.4). Catalysed by dihydrolipoyl dehydrogenase: pdhD.

Reaction sequence 2
(1) Acetyl-CoA <=> Acetyl phosphate. Acetyl-CoA + Orthophosphate <=> CoA + Acetyl phosphate (R00230, EC 2.3.1.8). Catalysed by phosphate acetyltransferase: pta (SGLAD_v1c08930).
(2) Acetyl phosphate <=> Acetate. ATP + Acetate <=> ADP + Acetyl phosphate (R00315, EC 2.7.2.1). Catalysed by acetate kinase: ackA (SGLAD_v1c08920).

Further reactions
Phosphoenolpyruvate => Pyruvate. ATP + Pyruvate <=> ADP + Phosphoenolpyruvate (R00200, EC 2.7.1.40). Catalysed by pyruvate kinase: SGLAD_v1c02240.
Acetyl-CoA + Formate <=> Pyruvate. Acetyl-CoA + Formate <=> CoA + Pyruvate (R00212, EC 2.3.1.54). Catalysed by formate C-acetyltransferase: pflD (SGLAD_v1c09020).
Phosphoenolpyruvate => Pyruvate. Nucleoside triphosphate + Pyruvate <=> NDP + Phosphoenolpyruvate (R02320, EC 2.7.1.40). Catalysed by pyruvate kinase: SGLAD_v1c02240.
(S)-Lactate <=> Pyruvate. (S)-Lactate + NAD+ <=> Pyruvate + NADH + H+ (R00703, EC 1.1.1.27). Catalysed by L-lactate dehydrogenase: ldh (SGLAD_v1c01040).
Acetaldehyde <=> Acetyl-CoA. Acetaldehyde + CoA + NAD+ <=> Acetyl-CoA + NADH + H+ (R00228, EC 1.2.1.10). Catalysed by acetaldehyde dehydrogenase / alcohol dehydrogenase: adhE (SGLAD_v1c09030).
Ethanol <=> Acetaldehyde. Ethanol + NAD+ <=> Acetaldehyde + NADH + H+ (R00754, EC 1.1.1.1). Catalysed by acetaldehyde dehydrogenase / alcohol dehydrogenase: adhE; alcohol dehydrogenase, propanol-preferring: adhP (SGLAD_v1c00430).

This pathway is Pyruvate metabolism - Spiroplasma gladiatoris.
KEGG pathway sgq00620
Class: Metabolism > Carbohydrate metabolism

Modules complete in this genome
Phosphate acetyltransferase-acetate kinase pathway, acetyl-CoA => acetate (M00579)
Pyruvate oxidation, pyruvate => acetyl-CoA (M00307)
